# Predicted complex ADIPOQ-C1QTNF4-OLFML2A-VHL
Organism: Homo sapiens
Complex Portal accession: CPX-18884

Components:
1. VHL (von Hippel-Lindau disease tumor suppressor, UniProt P40337)
2. ADIPOQ (Adiponectin, UniProt Q15848)
3. OLFML2A (Olfactomedin-like protein 2A, UniProt Q68BL7)
4. C1QTNF4 (Complement C1q tumor necrosis factor-related protein 4, UniProt Q9BXJ3)

hu.MAP: huMAP3_12200.1
Evidence: machine learning method evidence used in automatic assertion (ECO:0008004)